Taurine and hypotaurine metabolism - Cupriavidus metallidurans
KEGG pathway rme00430
Organism: Cupriavidus metallidurans (Prokaryotes > Bacteria > Betaproteobacteria > Cupriavidus)
Projected from a reference pathway through KEGG orthologs, so not all of it need apply to this organism.
Class: Metabolism > Metabolism of other amino acids

Phosphate acetyltransferase-acetate kinase pathway, acetyl-CoA => acetate (module M00579, complete in this genome)
(1) Acetyl-CoA <=> Acetyl phosphate. Acetyl-CoA + Orthophosphate <=> CoA + Acetyl phosphate (R00230, EC 2.3.1.8). Catalysed by phosphate acetyltransferase: ptb (Rmet_0563).
(2) Acetyl phosphate <=> Acetate. ATP + Acetate <=> ADP + Acetyl phosphate (R00315, EC 2.7.2.1). Catalysed by acetate kinase: ackA2 (Rmet_0562).

Further reactions
- L-Cysteate => Taurine. L-Cysteate <=> Taurine + CO2 (R01682, EC 4.1.1.15). Catalysed by glutamate decarboxylase: Rmet_0460, gadB (Rmet_1766).
- L-Glutamate => 2-Oxoglutarate. L-Glutamate + NAD+ + H2O <=> 2-Oxoglutarate + Ammonia + NADH + H+ (R00243, EC 1.4.1.2). Catalysed by glutamate dehydrogenase: gdhB (Rmet_1181).
- Taurine => 5-L-Glutamyl-taurine. (5-L-Glutamyl)-peptide + Taurine <=> Peptide + 5-L-Glutamyl-taurine (R01687, EC 2.3.2.2). Catalysed by gamma-glutamyltranspeptidase / glutathione hydrolase: ggt (Rmet_0822), ggt (Rmet_0970), Rmet_1957, ggt (Rmet_4046).
- 3-Sulfino-L-alanine => Hypotaurine. 3-Sulfino-L-alanine <=> Hypotaurine + CO2 (R02466, EC 4.1.1.15). Catalysed by glutamate decarboxylase: Rmet_0460, gadB.

Compounds on the reference map, across all species
Pyruvate; Acetyl-CoA; L-Glutamate; 2-Oxoglutarate; Acetate; L-Alanine; Acetaldehyde; Sulfite; L-Cysteine; Acetyl phosphate; Taurine; L-Cysteate; Hypotaurine; Sulfoacetaldehyde; 3-Sulfino-L-alanine; Cysteamine; Taurocyamine; N-Phosphotaurocyamine; Taurocholate; 2-Hydroxyethanesulfonate; 5-L-Glutamyl-taurine; Aminoacetaldehyde; Sulfoacetate; Sulfoacetyl-CoA

Modules complete in this genome
- Phosphate acetyltransferase-acetate kinase pathway, acetyl-CoA => acetate (M00579)

Related pathways
- Cysteine and methionine metabolism; Cyanoamino acid metabolism; Glutathione metabolism; Pyruvate metabolism; Sulfur metabolism
